L-phenylalanine degradation in Blastococcus saxobsidens

Class: Amino-acid degradation. Proteins placed by automatic annotation (unreviewed entries).

Other members. Genes: BKA19_1911 (A0A4V2G291)
